2-Oxopent-4-enoate Metabolism (SMP0463501, PW482534)

Organism: Bacteroides sp. 4_1_36
Category: Metabolite Pathway / Metabolic
Propagated by homology from SMP0001904

Reactions among these elements
1. (2Z)-2-hydroxypenta-2,4-dienoate => 2-oxopent-4-enoate
2. 2-Hydroxy-2,4-pentadienoate => 2-oxopent-4-enoate

Proteins
3-oxoacyl-[acyl-carrier-protein] reductase; Oxidoreductase; 4-alpha-glucanotransferase; 1-deoxy-D-xylulose 5-phosphate reductoisomerase; Dihydrolipoyl dehydrogenase

Genes in the diagram
DXB40_00880, fabG, DXD65_10135, DXB40_08505, DXD65_03755, DXB40_11245, DXD65_13750, DXD65_03835, DXB40_01425, dxr, HMPREF1007_00412

Compounds and other labels in the diagram
(2Z)-2-hydroxypenta-2,4-dienoate; 2-Hydroxy-2,4-pentadienoate; 2-Hydroxy-3-(4-hydroxyphenyl)propenoic acid; 2-Hydroxy-6-ketononadienedicarboxylate; 2-Hydroxy-6-ketononatrienedioate; 2-oxopent-4-enoate; 3-(2,3-dihydroxyphenyl)propanoate; 3-(3-Hydroxyphenyl)propanoic acid; 4-hydroxy-2-oxopentanoate; Acetaldehyde; Acetyl-CoA; cis-3-(3-Carboxyethenyl)-3,5-cyclohexadiene-1,2-diol; Coenzyme A; Disulfide ; Fumaric acid; Hydrogen Ion; m-Coumaric acid; NAD; NADH; NAD  H+; Oxygen; Protein; Pyridine; Pyruvic acid; Succinic acid; trans-Cinnamic acid; Water

Summary
The pathway starts with trans-cinnamate interacting with a hydrogen ion, an oxygen molecule, and a NADH through a cinnamate dioxygenase resulting in a NAD and a cis-3-(3-Carboxyethenyl)-3,5-cyclohexadiene-1,2-diol which then interact together through a 2,3-dihydroxy-2,3-dihydrophenylpropionate dehydrogenase resulting in the release of a hydrogen ion, an NADH molecule and a 2,3 dihydroxy-trans-cinnamate. The second way by which the 2,3 dihydroxy-trans-cinnamate is acquired is through a 3-hydroxy-trans-cinnamate interacting with a hydrogen ion, a NADH and an oxygen molecule through a 3-(3-hydroxyphenyl)propionate 2-hydroxylase resulting in the release of a NAD molecule, a water molecule and a 2,3-dihydroxy-trans-cinnamate. The compound 2,3 dihydroxy-trans-cinnamate then interacts with an oxygen molecule through a 2,3-dihydroxyphenylpropionate 1,2-dioxygenase resulting in a hydrogen ion and a 2-hydroxy-6-oxonona-2,4,7-triene-1,9-dioate. The latter compound then interacts with a water molecule through a 2-hydroxy-6-oxononatrienedioate hydrolase resulting in a release of a hydrogen ion, a fumarate molecule and (2Z)-2-hydroxypenta-2,4-dienoate. The latter compound reacts spontaneously to isomerize into a 2-oxopent-4-enoate. This compound is then hydrated through a 2-oxopent-4-enoate hydratase resulting in a 4-hydroxy-2-oxopentanoate. This compound then interacts with a 4-hydroxy-2-ketovalerate aldolase resulting in the release of a pyruvate, and an acetaldehyde. The acetaldehyde then interacts with a coenzyme A and a NAD molecule through a acetaldehyde dehydrogenase resulting in a hydrogen ion, a NADH and an acetyl-coa which can be incorporated into the TCA cycle